Pyruvate metabolism in Prevotella enoeca JCM 12259
Subsystem of AGORA2 Prevotella enoeca JCM 12259, a genome-scale metabolic model of Prevotella enoeca JCM 12259, version 2.01. It holds 6 reactions and 7 genes.
Reactions are grouped by the subsystem they have in other AGORA2 strains.

1. acetate kinase, EC 2.7.2.1
   Acetate + ATP <-> Acetyl phosphate + ADP  (cytoplasm)
   Genes: g.242258.CDS.714

2. phosphotransacetylase, EC 2.3.1.8
   Acetyl-CoA + phosphate <-> Acetyl phosphate + CoA  (cytoplasm)
   Genes: g.242258.CDS.120

3. S lactate acetaldehyde lyase formate forming
   L-lactate -> Acetaldehyde + Formate  (cytoplasm)
   Genes: g.242258.CDS.850

4. Malic Enzyme (NADP), EC 1.1.1.40
   L-malate + NADP+ -> CO2 + NADPH + Pyruvate  (cytoplasm)
   Genes: g.242258.CDS.665

5. pyruvate formate lyase, EC 2.3.1.54
   CoA + Pyruvate -> Acetyl-CoA + Formate  (cytoplasm)
   Genes: g.242258.CDS.186 or g.242258.CDS.327

6. Pyruvate-flavodoxin oxidoreductase (EC 1.2.7.-), EC 1.2.7.1
   Acetyl-CoA + CO2 + Reduced ferredoxin <-> CoA + Oxidized ferredoxin + H+ + Pyruvate  (cytoplasm)
   Genes: g.242258.CDS.1043

Genes: g.242258.CDS.714, g.242258.CDS.850, g.242258.CDS.665, g.242258.CDS.186, g.242258.CDS.327, g.242258.CDS.1043, g.242258.CDS.120